Heme A biosynthesis in Falsiroseomonas stagni DSM 19981

Class: Porphyrin-containing compound metabolism. Proteins placed by automatic annotation (unreviewed entries).

Sub-pathway: heme A from heme O
Step 1 of 1: heme a synthase (EC 1.17.99.9). Genes: ctaA (SAMN02745775_101548, A0A1I3XPW8)
  Fe(II)-heme o + 2 A + H2O = Fe(II)-heme a + 2 AH2 [RHEA:63388]
